Organism: Chara braunii
Source: MapMan bin assignment (PLAZA 5.0)

Genes assigned to this bin (3):
- CBR_g5744
- CBR_g30163
- CBR_g55864

MapMan bin: RNA processing > organelle machinery > ribonuclease activities > polynucleotide phosphorylase (PNP)
Identifier: 16.11.1.1
Parent bin: RNA processing > organelle machinery > ribonuclease activities
